L-methionine biosynthesis via de novo pathway in Moraxella pluranimalium

Class: Amino-acid biosynthesis. Proteins placed by automatic annotation (unreviewed entries).

Sub-pathway: L-homoserine from L-aspartate
Step 1 of 3: aspartate kinase (EC 2.7.2.4). Genes: B0680_00655 (A0A1T0CU66)
  L-aspartate + ATP = 4-phospho-L-aspartate + ADP [RHEA:23776]
Step 2 of 3: aspartate-semialdehyde dehydrogenase (EC 1.2.1.11). Genes: B0680_00605 (A0A1T0CUH2)
  L-aspartate 4-semialdehyde + phosphate + NADP(+) = 4-phospho-L-aspartate + NADPH + H(+) [RHEA:24284]
Step 3 of 3: homoserine dehydrogenase (EC 1.1.1.3). Genes: B0680_02180 (A0A1T0CTI4)
  L-homoserine + NAD(+) = L-aspartate 4-semialdehyde + NADH + H(+) [RHEA:15757]

Sub-pathway: O-succinyl-L-homoserine from L-homoserine
Step 1 of 1: homoserine O-succinyltransferase (EC 2.3.1.46). Genes: metXS (B0680_09370, A0A1T0CJF5)
  L-homoserine + succinyl-CoA = O-succinyl-L-homoserine + CoA [RHEA:22008]

Sub-pathway: L-homocysteine from O-succinyl-L-homoserine
Step 1 of 1. Genes: metZ (B0680_01075, A0A1T0CUH7)
  O-succinyl-L-homoserine + hydrogen sulfide = L-homocysteine + succinate [RHEA:27826]

Sub-pathway: L-methionine from L-homocysteine (MetH route)
Step 1 of 1: methionine synthase (EC 2.1.1.13). Genes: B0680_06815 (A0A1T0CMT1)
  (6S)-5-methyl-5,6,7,8-tetrahydrofolate + L-homocysteine = (6S)-5,6,7,8-tetrahydrofolate + L-methionine [RHEA:11172]
